One subsystem of EMBL GEMs Tepidiphilus margaritifer DSM 15129, a genome-scale metabolic model of Tepidiphilus margaritifer DSM 15129: 5 reactions and 2 genes.
The model file names no subsystems; reactions are grouped by the subsystem or pathway that their identifiers have in BiGG, VMH, KEGG or MetaCyc, so a group may be only a fragment of its pathway.

1. Dehydroshikimate dehydratase, EC 4.2.1.118
   3-Dehydroshikimate → H2O + 3,4-Dihydroxybenzoate  (cytosol)

2. Protocatechuate 3 4 dioxygenase, EC 1.13.11.3
   O2 + 3,4-Dihydroxybenzoate → 2 H+ + Cis,cis-Butadiene-1,2,4-tricarboxylate  (cytosol)

3. MUCCY kt, EC 5.5.1.2
   H+ + Cis,cis-Butadiene-1,2,4-tricarboxylate → 4-Carboxymuconolactone  (cytosol)

4. 4CMLCL kt, EC 4.1.1.44
   H+ + 4-Carboxymuconolactone → CO2 + 5-Oxo-4,5-dihydrofuran-2-acetate  (cytosol)
   Genes: WP_051240791.1

5. 3-oxoadipate enol-lactone hydrolase, EC 3.1.1.24
   H2O + 5-Oxo-4,5-dihydrofuran-2-acetate → H+ + 3-Oxoadipate  (cytosol)
   Genes: WP_037989527.1

Subsystem: Aromatic Compounds Degradation, B Ketoadipate pathway